Gluconeogenesis in Modestobacter italicus

Class: Carbohydrate biosynthesis. Proteins placed by automatic annotation (unreviewed entries).

Member: phosphoenolpyruvate carboxykinase (GTP) (EC 4.1.1.32). Genes: pckG (MODMU_2911, I4EY76), pckG (MODMU_5267, I4F4S9)
  oxaloacetate + GTP = phosphoenolpyruvate + GDP + CO2 [RHEA:10388]
Member: fructose-bisphosphatase (EC 3.1.3.11). Genes: glpX (MODMU_1056, I4ESZ3)
  beta-D-fructose 1,6-bisphosphate + H2O = beta-D-fructose 6-phosphate + phosphate [RHEA:11064]
Member: pyruvate, water dikinase (EC 2.7.9.2). Genes: pps (MODMU_2676, I4EXJ2)
  pyruvate + ATP + H2O = phosphoenolpyruvate + AMP + phosphate + 2 H(+) [RHEA:11364]
Member: glucose-6-phosphate isomerase (EC 5.3.1.9). Genes: pgi (MODMU_4321, I4F253)
  alpha-D-glucose 6-phosphate = beta-D-fructose 6-phosphate [RHEA:11816]
Member: triose-phosphate isomerase (EC 5.3.1.1). Genes: tpiA (MODMU_3627, I4F074)
  D-glyceraldehyde 3-phosphate = dihydroxyacetone phosphate [RHEA:18585]
